MapMan bin: Protein biosynthesis > organelle machinery > mitochondrial ribosome > large ribosomal subunit proteome > component mtRPL20
Species: Zea mays
Database: MapMan bin assignment (PLAZA 5.0)
Identifier: 17.7.1.1.19
Parent bin: Protein biosynthesis > organelle machinery > mitochondrial ribosome > large ribosomal subunit proteome

Genes assigned to this bin (2):
- LOC100280565 (50S ribosomal protein L20-like)
- rplT_1
